TCA cycle in Stella humosa ATCC 43930

Genome GCF_006738645.1 (Alphaproteobacteria); 14 of 16 orthologous groups present.

- GltA, Citrate synthase (COG0372; EC 2.3.3.16): STVA_RS04950 (WP_142235662.1, 398 aa), STVA_RS04955 (WP_123689903.1, 355 aa), STVA_RS13135 (WP_142235760.1, 441 aa)
- AcnA, Aconitase A (COG1048; EC 4.2.1.3): STVA_RS00240 (WP_123690093.1, 899 aa)
- Icd, Isocitrate dehydrogenase (COG0538; EC 1.1.1.42): STVA_RS11765 (WP_123688137.1, 404 aa)
- LeuB, Isocitrate dehydrogenase (COG0473; EC 1.1.1.42): STVA_RS01985 (WP_123695560.1, 359 aa), STVA_RS13920 (WP_123688525.1, 367 aa), STVA_RS17280 (WP_123693786.1, 360 aa), STVA_RS24425 (WP_123691132.1, 371 aa), STVA_RS24495 (WP_123691103.1, 352 aa)
- SucA, 2-oxoglutarate dehydrogenase complex, dehydrogenase (E1) component (COG0567; EC 1.2.4.2): STVA_RS23725 (WP_123692722.1, 963 aa)
- SucD, Succinyl-CoA synthetase, alpha subunit (COG0074; EC 6.2.1.5): STVA_RS23730 (WP_123692723.1, 291 aa)
- SucC, Succinyl-CoA synthetase, beta subunit (COG0045; EC 6.2.1.5): STVA_RS23735 (WP_123692725.1, 389 aa)
- SdhA, Succinate dehydrogenase, flavoprotein subunit (COG1053; EC 1.3.5.1): STVA_RS19955 (WP_197735689.1, 494 aa), STVA_RS20355 (WP_123691513.1, 497 aa), STVA_RS24845 (WP_123690992.1, 597 aa)
- SdhB/FrdB, Succinate dehydrogenase, Fe-S protein subunit (COG0479; EC 1.3.5.1): STVA_RS24850 (WP_123691384.1, 259 aa)
- TtdA, Fumarate hydratase class I, N-terminal domain (COG1951; EC 4.2.1.2): STVA_RS27080 (WP_123690213.1, 539 aa)
- FumA, Fumarate hydratase class I, C-terminal domain (COG1838; EC 4.2.1.2): STVA_RS27080 (WP_123690213.1, 539 aa)
- FumC, Fumarase hydratase, class II (COG0114; EC 4.2.1.2): STVA_RS18235 (WP_123693437.1, 467 aa)
- Mdh, Malate dehydrogenase (COG0039; EC 1.1.1.37): STVA_RS23740 (WP_123692980.1, 318 aa)
- AllD, Malate dehydrogenase (COG2055; EC 1.1.1.37): STVA_RS09145 (WP_123688947.1, 358 aa), STVA_RS10320 (WP_123687880.1, 332 aa), STVA_RS15420 (WP_123694777.1, 362 aa), STVA_RS17325 (WP_123693769.1, 369 aa), STVA_RS19920 (WP_123695703.1, 335 aa), STVA_RS19950 (WP_123695691.1, 355 aa), STVA_RS25315 (WP_123690830.1, 361 aa)
Not found in this genome: AcnB (COG1049), IcdM (COG2838)
